3,8-divinyl-chlorophyllide a biosynthesis I (aerobic, light-dependent)

Organism: Cajanus Cajan
Source: PigeonpeaCyc enzyme list, placed on PMN pathways by enzyme name (computationally predicted pathway/genome database)

Identifier: CHLOROPHYLL-SYN
Synonyms: light-dependent aerobic 3,8-divinyl-chlorophyllide a biosynthesis I; light-dependent aerobic chlorophyllide a biosynthesis I
Pathway class: Chlorophyllide a Biosynthesis
Linked pathways: chlorophyllide a -> chlorophyll a biosynthesis I; uroporphyrinogen-III -> tetrapyrrole biosynthesis I (from glutamate)
Evidence in the reference record: computational, experimental
References: PMID 1392602, 7889936, 20127142, 8616232

Summary (from the reference record of this pathway):
General Information: Chlorophyll is a green photosynthetic pigment found in photosynthetic plants, algae, and bacteria. Its name is derived from ancient Greek: chloros = green and phyllon = leaf. Chlorophyll absorbs mostly in the blue and, to a lesser extent, red portions of the electromagnetic spectrum, hence its intense green color. There are several variants of chlorophyll (for example, see chlorophyll cycle for the biosynthesis of chlorophyll b and bacteriochlorophyll a biosynthesis for the biosynthesis of bacteriochlorophyll a). T This pathway describes the formation of chlorophyllide a, an important intermediate in the biosynthesis of all chlorophylls. About This Pathway The biosynthetic pathway of chlorophylls begins with the condensation of eight molecules of 5-aminolevulinate (ALA, originating from L-glutamate) to uroporphyrinogen-III, the first cyclic tetrapyrrole (see tetrapyrrole biosynthesis I (from glutamate)). This compound is then sequentially converted to protoporphyrin IX, which is the branch-point intermediate to hemes and chlorophylls. The incorporation of Mg2+ into protoporphyrin IX occurs at the next step, resulting in the formation of Mg-protoporphyrin (MgP). A methyl transferase subsequently converts MgP into magnesium-protoporphyrin IX 13-monomethyl ester (MgPMME), which is the substrate for a cyclase reaction, involving molecular oxygen. The cyclase forms 3,8-divinyl protochlorophyllide a, an intermediate that contains a fifth ring (ring E), characteristic of all chlorophylls. Finally, a combined action by 3,8-divinyl protochlorophyllide a 8-vinyl-reductase (NADPH) and protochlorophyllide oxidoreductase results in the light-dependent formation of chlorophyllide a. This biosynthetic pathway, which occurs in all aerobic photosynthetic organisms, has been described through genetic analysis of bacterial mutants and in vitro reconstitution of individual reactions [PMID 9442890, 12242396, 14617630].

Reaction steps:
1. uroporphyrinogen-III + 4 H+ => coproporphyrinogen III + 4 CO2 (EC 4.1.1.37; UROGENDECARBOX-RXN)
   enzyme: uroporphyrinogen decarboxylase, encoded by CAJAN_19449.1, CAJAN_25416.1
2. coproporphyrinogen III + dioxygen + 2 H+ => protoporphyrinogen IX + 2 CO2 + 2 H2O (EC 1.3.3.3; RXN0-1461)
   enzyme: coproporphyrinogen III oxidase, encoded by CAJAN_27147.1, CAJAN_27157.1
3. protoporphyrinogen IX + 3 dioxygen => protoporphyrin IX + 3 hydrogen peroxide (EC 1.3.3.4; PROTOPORGENOXI-RXN)
   enzyme: protoporphyrinogen oxidase, encoded by CAJAN_17435.1, CAJAN_22873.1, CAJAN_03806.1
4. ATP + protoporphyrin IX + Mg2+ + H2O => 3 H+ + Mg-protoporphyrin + phosphate + ADP (EC 6.6.1.1; RXN1F-20)
   enzyme: magnesium chelatase, encoded by CAJAN_09467.1, CAJAN_06115.1, CAJAN_24018.1, CAJAN_35816.1, CAJAN_38967.1
5. S-adenosyl-L-methionine + Mg-protoporphyrin => S-adenosyl-L-homocysteine + magnesium-protoporphyrin IX 13-monomethyl ester (EC 2.1.1.11; RXN-MG-PROTOPORPHYRIN-METHYLESTER-SYN)
   enzyme: S-adenosyl-L-methionine:Mg-protoporphyrin IX methyltransferase, encoded by CAJAN_26847.1
6. magnesium-protoporphyrin IX 13-monomethyl ester + dioxygen + NADPH + H+ => 131-hydroxy-magnesium-protoporphyrin IX 13-monomethyl ester + NADP+ + H2O (EC 1.14.13.81; RXN-5282)
   enzyme: magnesium-protoporphyrin-IX 13-monomethyl ester,NADPH:oxygen monooxygenase, encoded by CAJAN_18109.1, CAJAN_38397.1
7. 131-hydroxy-magnesium-protoporphyrin IX 13-monomethyl ester + NADPH + H+ + dioxygen => 131-oxo-magnesium-protoporphyrin IX 13-monomethyl ester + NADP+ + 2 H2O (EC 1.14.13.81; RXN-5283)
   enzyme: 131-hydroxy-magnesium-protoporphyrin IX 13-monomethyl ester 13-dehydrogenase, encoded by CAJAN_18109.1, CAJAN_38397.1
8. 131-oxo-magnesium-protoporphyrin IX 13-monomethyl ester + dioxygen + NADPH => 3,8-divinyl protochlorophyllide a + NADP+ + 2 H2O (EC 1.14.13.81; RXN-5284)
   enzyme: 131-oxo-magnesium-protoporphyrin IX 13-monomethyl ester dehydrogenase, encoded by CAJAN_18109.1, CAJAN_38397.1
9. 3,8-divinyl protochlorophyllide a + NADPH + H+ + hν => NADP+ + 3,8-divinyl chlorophyllide a (EC 1.3.1.33; RXN-5285)
   no enzyme is linked to this step in the database

Genes (15): CAJAN_19449.1, CAJAN_25416.1, CAJAN_27147.1, CAJAN_27157.1, CAJAN_17435.1, CAJAN_22873.1, CAJAN_03806.1, CAJAN_09467.1, CAJAN_06115.1, CAJAN_24018.1, CAJAN_35816.1, CAJAN_38967.1, CAJAN_26847.1, CAJAN_18109.1, CAJAN_38397.1
